A KEGG organism pathway
Organism: Thiosulfativibrio zosterae (Prokaryotes > Bacteria > other Gammaproteobacteria > Thiosulfativibrio)
Projected from a reference pathway through KEGG orthologs, so not all of it need apply to this organism.

## Reactions
  Ubiquinone + NADH + H+ => Ubiquinol + NAD+. Ubiquinone + NADH + H+ + 4 H+ <=> Ubiquinol + NAD+ + 4 H+ (R11945, EC 7.1.1.2). Catalysed by NADH-quinone oxidoreductase subunit A: nuoA (THMIRHAT_16880); NADH-quinone oxidoreductase subunit B: nuoB1 (THMIRHAT_16870); NADH-quinone oxidoreductase subunit C: nuoC (THMIRHAT_16860); NADH-quinone oxidoreductase subunit D: nuoD (THMIRHAT_16850); NADH-quinone oxidoreductase subunit E: THMIRHAT_16840; NADH-quinone oxidoreductase subunit F: nuoF (THMIRHAT_16830); NADH-quinone oxidoreductase subunit G: nuoG (THMIRHAT_16820); NADH-quinone oxidoreductase subunit H: nuoH (THMIRHAT_16810); NADH-quinone oxidoreductase subunit I: nuoI (THMIRHAT_16800); NADH-quinone oxidoreductase subunit J: nuoJ (THMIRHAT_16790); NADH-quinone oxidoreductase subunit K: nuoK (THMIRHAT_16780); NADH-quinone oxidoreductase subunit L: THMIRHAT_16770; NADH-quinone oxidoreductase subunit M: nuoM (THMIRHAT_16760); NADH-quinone oxidoreductase subunit N: nuoN (THMIRHAT_16750).

## Other genes on the map
  THMIRHAT_00680: NADH dehydrogenase [K03885; EC 1.6.5.9]
  petA (THMIRHAT_09710): ubiquinol-cytochrome c reductase iron-sulfur subunit [K00411; EC 7.1.1.8]
  petB (THMIRHAT_09720): cytochrome b [K00412]
  petC (THMIRHAT_09730): cytochrome c [K00413]
  ccoN (THMIRHAT_02200): cytochrome c oxidase, cbb3-type subunit I [K00404; EC 7.1.1.9]
  ccoO2 (THMIRHAT_02210): cbb3-type cytochrome c oxidase subunit II [K00405]
  THMIRHAT_02220: hypothetical protein [K00407]
  THMIRHAT_02230: Cbb3-type cytochrome c oxidase subunit [K00406]
  atpA (THMIRHAT_01450): ATP synthase subunit alpha [K02111; EC 7.1.2.2, 7.2.2.1]
  atpD (THMIRHAT_01470): ATP synthase subunit beta [K02112; EC 7.1.2.2, 7.2.2.1]
  atpG (THMIRHAT_01460): ATP synthase gamma chain [K02115]
  atpH (THMIRHAT_01440): ATP synthase subunit delta [K02113]
  atpC (THMIRHAT_01480): ATP synthase epsilon chain [K02114]
  atpB (THMIRHAT_01410): ATP synthase subunit a [K02108]
  atpF (THMIRHAT_01430): ATP synthase subunit b [K02109]
  THMIRHAT_01420: hypothetical protein [K02110]
  THMIRHAT_11150: metal-transporting ATPase [K01535; EC 7.1.2.1]
  ppa (THMIRHAT_17500): inorganic pyrophosphatase [K01507; EC 3.6.1.1]
  ppk (THMIRHAT_03170): polyphosphate kinase [K00937; EC 2.7.4.1]
  THMIRHAT_04880: hypothetical protein [K22468; EC 2.7.4.34]

The pathway described above: Oxidative phosphorylation - Thiosulfativibrio zosterae
KEGG pathway tzo00190
Class: Metabolism > Energy metabolism

## Modules complete in this genome
  Cytochrome c oxidase, cbb3-type (M00156)
  NADH:quinone oxidoreductase, prokaryotes (M00144)
  Cytochrome bc1 complex respiratory unit (M00151)
  F-type ATPase, prokaryotes and chloroplasts (M00157)
